Lysine degradation - Trametes versicolor
KEGG pathway tvs00310
Organism: Trametes versicolor (Eukaryotes > Fungi > Basidiomycetes > Agaricomycetes)
Derived from the reference map by orthology, which does not show that the pathway is active here.
Only part of this genome's gene assignments is listed here.
Class: Metabolism > Amino acid metabolism

[Lysine degradation, lysine => saccharopine => acetoacetyl-CoA (module M00032, partly present)]
1. L-Lysine => N6-(L-1,3-Dicarboxypropyl)-L-lysine. Reaction R00716.
2. N6-(L-1,3-Dicarboxypropyl)-L-lysine <=> L-2-Aminoadipate 6-semialdehyde. Reaction R02313.
3. L-2-Aminoadipate 6-semialdehyde => L-2-Aminoadipate. L-2-Aminoadipate 6-semialdehyde + NAD+ + H2O <=> L-2-Aminoadipate + NADH + H+ (R03102, EC 1.2.1.31). Catalysed by aldehyde dehydrogenase family 7 member A1: TRAVEDRAFT_31575. Alternatively: L-2-Aminoadipate 6-semialdehyde + NADP+ + H2O <=> L-2-Aminoadipate + NADPH + H+ (R03103, EC 1.2.1.31). Catalysed by aldehyde dehydrogenase family 7 member A1: TRAVEDRAFT_31575.
4. L-2-Aminoadipate <=> 2-Oxoadipate. Reaction R01939.
5. 2-Oxoadipate + Enzyme N6-(lipoyl)lysine => [Dihydrolipoyllysine-residue succinyltransferase] S-glutaryldihydrolipoyllysine. 2-Oxoadipate + Enzyme N6-(lipoyl)lysine <=> [Dihydrolipoyllysine-residue succinyltransferase] S-glutaryldihydrolipoyllysine + CO2 (R01940, EC 1.2.4.-). Catalysed by 2-oxoadipate dehydrogenase E1 component: TRAVEDRAFT_50847. Alternatively: 2-Oxoadipate + Thiamin diphosphate <=> 4-Carboxy-1-hydroxybutyryl-ThPP + CO2 (R13166, EC 1.2.4.-). Catalysed by 2-oxoadipate dehydrogenase E1 component: TRAVEDRAFT_50847. Then: 4-Carboxy-1-hydroxybutyryl-ThPP + Enzyme N6-(lipoyl)lysine <=> [Dihydrolipoyllysine-residue succinyltransferase] S-glutaryldihydrolipoyllysine + Thiamin diphosphate (R13167, EC 1.2.4.-). Catalysed by 2-oxoadipate dehydrogenase E1 component: TRAVEDRAFT_50847.
6. [Dihydrolipoyllysine-residue succinyltransferase] S-glutaryldihydrolipoyllysine => Glutaryl-CoA. Glutaryl-CoA + Enzyme N6-(dihydrolipoyl)lysine <=> CoA + [Dihydrolipoyllysine-residue succinyltransferase] S-glutaryldihydrolipoyllysine (R02571, EC 2.3.1.61). Catalysed by 2-oxoglutarate dehydrogenase E2 component (dihydrolipoamide succinyltransferase): TRAVEDRAFT_30906.
  Alternative to steps 5-6: 2-Oxoadipate => Glutaryl-CoA. 2-Oxoadipate + CoA + NAD+ <=> Glutaryl-CoA + CO2 + NADH + H+ (R01933, EC 1.2.1.-). Catalysed by dihydrolipoyl dehydrogenase: TRAVEDRAFT_127790; 2-oxoglutarate dehydrogenase E2 component (dihydrolipoamide succinyltransferase): TRAVEDRAFT_30906; 2-oxoadipate dehydrogenase E1 component: TRAVEDRAFT_50847.
7. New starting compound: Enzyme N6-(dihydrolipoyl)lysine => Enzyme N6-(lipoyl)lysine. Enzyme N6-(dihydrolipoyl)lysine + NAD+ <=> Enzyme N6-(lipoyl)lysine + NADH + H+ (R07618, EC 1.8.1.4). Catalysed by dihydrolipoyl dehydrogenase: TRAVEDRAFT_127790.
8. From the product of step 6: Glutaryl-CoA => Crotonoyl-CoA. Glutaryl-CoA + Electron-transferring flavoprotein <=> Crotonoyl-CoA + Reduced electron-transferring flavoprotein + CO2 (R02488, EC 1.3.8.6). Catalysed by glutaryl-CoA dehydrogenase: TRAVEDRAFT_74291.
9. Crotonoyl-CoA => (S)-3-Hydroxybutanoyl-CoA. (S)-3-Hydroxybutanoyl-CoA <=> Crotonoyl-CoA + H2O (R03026, EC 4.2.1.17). Catalysed by enoyl-CoA hydratase: TRAVEDRAFT_74886.
10. (S)-3-Hydroxybutanoyl-CoA <=> Acetoacetyl-CoA. Reaction R01975.

[Further reactions]
  5-Oxopentanoate <=> Glutarate. 5-Oxopentanoate + NAD+ + H2O <=> Glutarate + NADH + H+ (R02401, EC 1.2.1.20). Catalysed by succinate-semialdehyde dehydrogenase / glutarate-semialdehyde dehydrogenase: TRAVEDRAFT_142659.
  Acetoacetyl-CoA => Acetyl-CoA. 2 Acetyl-CoA <=> CoA + Acetoacetyl-CoA (R00238, EC 2.3.1.9). Catalysed by acetyl-CoA C-acetyltransferase: TRAVEDRAFT_116179.
  L-Lysine => N6-(L-1,3-Dicarboxypropyl)-L-lysine. N6-(L-1,3-Dicarboxypropyl)-L-lysine + NAD+ + H2O <=> L-Lysine + 2-Oxoglutarate + NADH + H+ (R00715, EC 1.5.1.7). Catalysed by saccharopine dehydrogenase (NAD+, L-lysine forming): TRAVEDRAFT_55646.
  N6-(L-1,3-Dicarboxypropyl)-L-lysine <=> L-2-Aminoadipate 6-semialdehyde. N6-(L-1,3-Dicarboxypropyl)-L-lysine + NADP+ + H2O <=> L-Glutamate + L-2-Aminoadipate 6-semialdehyde + NADPH + H+ (R02315, EC 1.5.1.10). Catalysed by spermidine synthase / saccharopine dehydrogenase (NADP+, L-glutamate-forming): TRAVEDRAFT_53623.
  Protein lysine => Protein N6-methyl-L-lysine. Protein lysine + S-Adenosyl-L-methionine <=> Protein N6-methyl-L-lysine + S-Adenosyl-L-homocysteine (R03875, EC 2.1.1.355, 2.1.1.359, 2.1.1.360). Catalysed by [histone H3]-lysine9 N-trimethyltransferase SUV39H: TRAVEDRAFT_112981, TRAVEDRAFT_55782; [histone H3]-lysine79 N-trimethyltransferase: TRAVEDRAFT_140731; [histone H3]-lysine36 N-trimethyltransferase: TRAVEDRAFT_128498.
  Protein N6-methyl-L-lysine => Protein N6,N6-dimethyl-L-lysine. S-Adenosyl-L-methionine + Protein N6-methyl-L-lysine <=> S-Adenosyl-L-homocysteine + Protein N6,N6-dimethyl-L-lysine (R04866, EC 2.1.1.355, 2.1.1.359, 2.1.1.360, 2.1.1.362). Catalysed by [histone H3]-lysine9 N-trimethyltransferase SUV39H: TRAVEDRAFT_112981, TRAVEDRAFT_55782; [histone H3]-lysine79 N-trimethyltransferase: TRAVEDRAFT_140731; [histone H4]-N-methyl-L-lysine20 N-methyltransferase: TRAVEDRAFT_17441; [histone H3]-lysine36 N-trimethyltransferase: TRAVEDRAFT_128498.
  Protein N6,N6-dimethyl-L-lysine => Protein N6,N6,N6-trimethyl-L-lysine. S-Adenosyl-L-methionine + Protein N6,N6-dimethyl-L-lysine <=> S-Adenosyl-L-homocysteine + Protein N6,N6,N6-trimethyl-L-lysine (R04867, EC 2.1.1.355, 2.1.1.359, 2.1.1.360). Catalysed by [histone H3]-lysine9 N-trimethyltransferase SUV39H: TRAVEDRAFT_112981, TRAVEDRAFT_55782; [histone H3]-lysine79 N-trimethyltransferase: TRAVEDRAFT_140731; [histone H3]-lysine36 N-trimethyltransferase: TRAVEDRAFT_128498.
  4-Trimethylammoniobutanal => 4-Trimethylammoniobutanoate. 4-Trimethylammoniobutanal + NAD+ + H2O <=> 4-Trimethylammoniobutanoate + NADH + H+ (R03283, EC 1.2.1.3). Catalysed by aldehyde dehydrogenase (NAD+): TRAVEDRAFT_136228, TRAVEDRAFT_26150, TRAVEDRAFT_27280, TRAVEDRAFT_41006; aldehyde dehydrogenase family 7 member A1: TRAVEDRAFT_31575.
